Organism: Neoundibacterium piscinae. Proteins placed by automatic annotation (unreviewed entries).

Sub-pathway: D-ribose 5-phosphate from beta-D-ribopyranose
Step 2 of 2: ribokinase (EC 2.7.1.15). Genes: rbsK (EJG51_016900, A0A6M4A9H9)
  D-ribose + ATP = D-ribose 5-phosphate + ADP + H(+) [RHEA:13697]

Pathway: D-ribose degradation (carbohydrate metabolism) in Neoundibacterium piscinae.
